# PTPRF
Organism: Bos taurus
Protein name: Receptor-type tyrosine-protein phosphatase F

Receptors in cell-cell communication lists:
1. LRRC4B: listed by ConnectomeDB2025; inferred from the human pair; PMID 20139422, 23345436